# Solute transport > carrier-mediated transport > IT superfamily > proton:sodium cation antiporter (NHD)

Organism: Cucumis sativus L.
Source: MapMan bin assignment (PLAZA 5.0)

Genes assigned to this bin (1):
- CsaV3_3G018250

Identifier: 24.2.7.3
Parent bin: Solute transport > carrier-mediated transport > IT superfamily
